Phosphatidylglycerol biosynthesis in Eubacterium callanderi

Class: Phospholipid metabolism. Proteins placed by automatic annotation (unreviewed entries).

Sub-pathway: phosphatidylglycerol from CDP-diacylglycerol
Step 1 of 2: CDP-diacylglycerol--glycerol-3-phosphate 1-phosphatidyltransferase (EC 2.7.8.5). Genes: ELI_2067 (E3GMI7), ELI_2356 (E3GNU5)
  a CDP-1,2-diacyl-sn-glycerol + sn-glycerol 3-phosphate = a 1,2-diacyl-sn-glycero-3-phospho-(1'-sn-glycero-3'-phosphate) + CMP + H(+) [RHEA:12593]
